DTTP biosynthesis in Halorubrum californiense DSM 19288

Class: Pyrimidine metabolism. Proteins placed by automatic annotation (unreviewed entries).

Member: thymidylate synthase (EC 2.1.1.45). Genes: thyA (C463_06132, M0EFM1)
  dUMP + (6R)-5,10-methylene-5,6,7,8-tetrahydrofolate = 7,8-dihydrofolate + dTMP [RHEA:12104]
